L-methionine biosynthesis via de novo pathway in Solobacterium moorei F0204

Class: Amino-acid biosynthesis. Proteins placed by automatic annotation (unreviewed entries).

Sub-pathway: L-homoserine from L-aspartate
Step 1 of 3: aspartate kinase (EC 2.7.2.4). Genes: HMPREF9430_02026 (E7MR35)
  L-aspartate + ATP = 4-phospho-L-aspartate + ADP [RHEA:23776]
Step 2 of 3: aspartate-semialdehyde dehydrogenase (EC 1.2.1.11). Genes: asd (HMPREF9430_02027, E7MR36)
  L-aspartate 4-semialdehyde + phosphate + NADP(+) = 4-phospho-L-aspartate + NADPH + H(+) [RHEA:24284]
Step 3 of 3: homoserine dehydrogenase (EC 1.1.1.3). Genes: HMPREF9430_02025 (E7MR34)
  L-homoserine + NADP(+) = L-aspartate 4-semialdehyde + NADPH + H(+) [RHEA:15761]
